Selenocysteinyl-tRNA(Sec) biosynthesis in Pararhodobacter oceanensis

Class: Aminoacyl-tRNA biosynthesis. Proteins placed by automatic annotation (unreviewed entries).

Sub-pathway: L-seryl-tRNA(Sec) from L-serine and tRNA(Sec)
Step 1 of 1: serine--tRNA ligase (EC 6.1.1.11). Genes: serS (DDE20_06170, A0A2T8HW83)
  tRNA(Ser) + L-serine + ATP = L-seryl-tRNA(Ser) + AMP + diphosphate + H(+) [RHEA:12292]
  tRNA(Sec) + L-serine + ATP = L-seryl-tRNA(Sec) + AMP + diphosphate + H(+) [RHEA:42580]
